Organism: Spongiactinospora gelatinilytica. Proteins placed by automatic annotation (unreviewed entries).

Sub-pathway: 2-amino-4-hydroxy-6-hydroxymethyl-7,8-dihydropteridine diphosphate from 7,8-dihydroneopterin triphosphate
Step 4 of 4: 2-amino-4-hydroxy-6-hydroxymethyldihydropteridine diphosphokinase (EC 2.7.6.3). Genes: folK (C1I98_20180, A0A2W2H7E0)
  6-hydroxymethyl-7,8-dihydropterin + ATP = (7,8-dihydropterin-6-yl)methyl diphosphate + AMP + H(+) [RHEA:11412]

Not placed at a step:
Other members. Genes: C1I98_00335 (A0A2W2HZV4)

Pathway: tetrahydrofolate biosynthesis (cofactor biosynthesis) in Spongiactinospora gelatinilytica.
